Organism: Planomonospora parontospora subsp. sphaerica. Proteins placed by automatic annotation (unreviewed entries).

Sub-pathway: UDP-alpha-D-glucuronate from UDP-alpha-D-glucose
Step 1 of 1: UDP-glucose 6-dehydrogenase (EC 1.1.1.22). Genes: PS9374_00753 (A0A161LUC0)
  UDP-alpha-D-glucose + 2 NAD(+) + H2O = UDP-alpha-D-glucuronate + 2 NADH + 3 H(+) [RHEA:23596]

Pathway: UDP-alpha-D-glucuronate biosynthesis (nucleotide-sugar biosynthesis) in Planomonospora parontospora subsp. sphaerica.
